Organism: Glycine soja
Source: PlantRegMap
Method: promoter motif matches that lie in conserved elements or pass the FunTFBS conservation filter

Targets with a functional binding site (FunTFBS) (79):
glysoja_007043, glysoja_035119, glysoja_027752, glysoja_044321, glysoja_006532, glysoja_019527, glysoja_003572, glysoja_039737, glysoja_004346, glysoja_014693, glysoja_024216, glysoja_003024, glysoja_018211, glysoja_020066, glysoja_027678, glysoja_023155, glysoja_000997, glysoja_023771, glysoja_039392, glysoja_022654, glysoja_028479, glysoja_032004, glysoja_005418, glysoja_031573, glysoja_012550,
glysoja_014939, glysoja_034840, glysoja_009521, glysoja_000645, glysoja_012332, glysoja_010117, glysoja_036526, glysoja_018338, glysoja_011652, glysoja_038735, glysoja_014345, glysoja_004526, glysoja_046660, glysoja_024509, glysoja_024418, glysoja_011355, glysoja_044473, glysoja_047268, glysoja_009058, glysoja_011948, glysoja_008878, glysoja_013809, glysoja_043667, glysoja_044829, glysoja_011361,
glysoja_009333, glysoja_040286, glysoja_040299, glysoja_024231, glysoja_010687, glysoja_015962, glysoja_024154, glysoja_005843, glysoja_010600, glysoja_017027, glysoja_040886, glysoja_047963, glysoja_017973, glysoja_039500, glysoja_020487, glysoja_018177, glysoja_041750, glysoja_000803, glysoja_039542, glysoja_003091, glysoja_027410, glysoja_016808, glysoja_017376, glysoja_015936, glysoja_000149,
glysoja_028167, glysoja_025765, glysoja_047962, glysoja_021925

Targets with a motif in a conserved element (191):
glysoja_010542, glysoja_004705, glysoja_028118, glysoja_023797, glysoja_002402, glysoja_006893, glysoja_041830, glysoja_021782, glysoja_017589, glysoja_020217, glysoja_004887, glysoja_025312, glysoja_038526, glysoja_035600, glysoja_030026, glysoja_005124, glysoja_002242, glysoja_044566, glysoja_025648, glysoja_012164, glysoja_000478, glysoja_026626, glysoja_031925, glysoja_017583, glysoja_008656,
glysoja_036185, glysoja_042264, glysoja_031847, glysoja_026457, glysoja_019674, glysoja_027835, glysoja_030920, glysoja_034643, glysoja_022784, glysoja_045249, glysoja_045391, glysoja_001303, glysoja_049348, glysoja_010347, glysoja_023785, glysoja_040795, glysoja_029291, glysoja_012686, glysoja_044718, glysoja_029983, glysoja_040632, glysoja_045063, glysoja_011383, glysoja_008420, glysoja_039525,
glysoja_033472, glysoja_023349, glysoja_018536, glysoja_004502, glysoja_029787, glysoja_033052, glysoja_025595, glysoja_001361, glysoja_034218, glysoja_027660, glysoja_047464, glysoja_020680, glysoja_050213, glysoja_002912, glysoja_007767, glysoja_033470, glysoja_035761, glysoja_002849, glysoja_015305, glysoja_001747, glysoja_039673, glysoja_007597, glysoja_030870, glysoja_012225, glysoja_036263,
glysoja_015116, glysoja_025903, glysoja_031382, glysoja_025566, glysoja_026013, glysoja_023031, glysoja_031945, glysoja_041605, glysoja_009590, glysoja_014870, glysoja_006157, glysoja_045686, glysoja_014687, glysoja_014997, glysoja_032349, glysoja_023796, glysoja_027330, glysoja_031808, glysoja_002486, glysoja_009464, glysoja_016819, glysoja_012728, glysoja_017610, glysoja_033314, glysoja_034754,
glysoja_030686, glysoja_003157, glysoja_001675, glysoja_005059, glysoja_036172, glysoja_022581, glysoja_021864, glysoja_029097, glysoja_029158, glysoja_030848, glysoja_001524, glysoja_021383, glysoja_016308, glysoja_007376, glysoja_031196, glysoja_018249, glysoja_044067, glysoja_026518, glysoja_010494, glysoja_036186, glysoja_003636, glysoja_042891, glysoja_020844, glysoja_035748, glysoja_022486,
glysoja_000101, glysoja_042200, glysoja_007637, glysoja_029609, glysoja_008494, glysoja_012588, glysoja_021241, glysoja_020141, glysoja_024987, glysoja_027469, glysoja_016641, glysoja_003443, glysoja_020167, glysoja_008104, glysoja_040816, glysoja_017081, glysoja_030594, glysoja_013992, glysoja_037735, glysoja_028031, glysoja_024945, glysoja_017775, glysoja_031997, glysoja_007171, glysoja_030584,
glysoja_033360, glysoja_035753, glysoja_034415, glysoja_047992, glysoja_032208, glysoja_008116, glysoja_043181, glysoja_014695, glysoja_025374, glysoja_034264, glysoja_005419, glysoja_015473, glysoja_021773, glysoja_036863, glysoja_038303, glysoja_013521, glysoja_046089, glysoja_023692, glysoja_022476, glysoja_013847, glysoja_030809, glysoja_021528, glysoja_015436, glysoja_013560, glysoja_036495,
glysoja_049846, glysoja_002823, glysoja_025028, glysoja_015666, glysoja_014633, glysoja_019793, glysoja_029483, glysoja_033536, glysoja_024543, glysoja_026299, glysoja_031186, glysoja_015933, glysoja_021017, glysoja_024651, glysoja_036528, glysoja_043628

Regulon: glysoja_025089 targets
